Pathway: Tyrosine metabolism - Snodgrassella communis
KEGG pathway scom00350
Organism: Snodgrassella communis (Prokaryotes > Bacteria > Betaproteobacteria > Snodgrassella)
Derived from the reference map by orthology, which does not show that the pathway is active here.
Only part of this genome's gene assignments is listed here.
Class: Metabolism > Amino acid metabolism

[Reactions]
L-Tyrosine <=> 3-(4-Hydroxyphenyl)pyruvate. L-Tyrosine + 2-Oxoglutarate <=> 3-(4-Hydroxyphenyl)pyruvate + L-Glutamate (R00734, EC 2.6.1.57, 2.6.1.9). Catalysed by histidinol-phosphate aminotransferase: hisC (PYG29_05405); aromatic-amino-acid transaminase: PYG29_04850.
4-Hydroxyphenylacetate => 3,4-Dihydroxyphenylacetate. 4-Hydroxyphenylacetate + Oxygen + NADH + H+ <=> 3,4-Dihydroxyphenylacetate + NAD+ + H2O (R02698, EC 1.14.14.9). Catalysed by flavin reductase (NADH): hpaC (PYG29_00790).
Succinate semialdehyde => Succinate. Succinate semialdehyde + NAD+ + H2O <=> Succinate + NADH + H+ (R00713, EC 1.2.1.16). Catalysed by succinate-semialdehyde dehydrogenase / glutarate-semialdehyde dehydrogenase: PYG29_02930, PYG29_08345, PYG29_08615.
Succinate semialdehyde => Succinate. Succinate semialdehyde + NADP+ + H2O <=> Succinate + NADPH + H+ (R00714, EC 1.2.1.16, 1.2.1.79). Catalysed by succinate-semialdehyde dehydrogenase / glutarate-semialdehyde dehydrogenase: PYG29_02930, PYG29_08345, PYG29_08615.
3-Hydroxyphenylacetate => 3,4-Dihydroxyphenylacetate. 3-Hydroxyphenylacetate + Oxygen + NADH + H+ <=> 3,4-Dihydroxyphenylacetate + NAD+ + H2O (R03299, EC 1.14.14.9). Catalysed by flavin reductase (NADH): hpaC.
3,4-Dihydroxyphenylethyleneglycol <=> 3,4-Dihydroxymandelaldehyde. 3,4-Dihydroxyphenylethyleneglycol + NAD+ <=> 3,4-Dihydroxymandelaldehyde + NADH + H+ (R04880, EC 1.1.1.1). Catalysed by S-(hydroxymethyl)glutathione dehydrogenase / alcohol dehydrogenase: PYG29_02525; alcohol dehydrogenase, propanol-preferring: PYG29_03565, adhP (PYG29_08550).
